1,4-dihydroxy-2-naphthoate biosynthesis in Mangrovibacillus cuniculi

Class: Quinol/quinone metabolism. Proteins placed by automatic annotation (unreviewed entries).

Sub-pathway: 1,4-dihydroxy-2-naphthoate from chorismate
Step 2 of 7: 2-succinyl-5-enolpyruvyl-6-hydroxy-3-cyclohexene-1-carboxylic-acid synthase (EC 2.2.1.9). Genes: menD (G8O30_10225, A0A7S8CC88)
  isochorismate + 2-oxoglutarate + H(+) = 5-enolpyruvoyl-6-hydroxy-2-succinyl-cyclohex-3-ene-1-carboxylate + CO2 [RHEA:25593]
Step 3 of 7: 2-succinyl-6-hydroxy-2,4-cyclohexadiene-1-carboxylate synthase (EC 4.2.99.20). Genes: menH (G8O30_10220, A0A7S8HFZ0)
  5-enolpyruvoyl-6-hydroxy-2-succinyl-cyclohex-3-ene-1-carboxylate = (1R,6R)-6-hydroxy-2-succinyl-cyclohexa-2,4-diene-1-carboxylate + pyruvate [RHEA:25597]
Step 5 of 7: o-succinylbenzoate--CoA ligase (EC 6.2.1.26). Genes: menE (G8O30_10210, A0A7S8HG93)
  2-succinylbenzoate + ATP + CoA = 2-succinylbenzoyl-CoA + AMP + diphosphate [RHEA:17009]
Step 6 of 7: 1,4-dihydroxy-2-naphthoyl-CoA synthase (EC 4.1.3.36). Genes: menB (G8O30_10215, A0A7S8HG15)
  2-succinylbenzoyl-CoA + H(+) = 1,4-dihydroxy-2-naphthoyl-CoA + H2O [RHEA:26562]

Not placed at a step:
Other members. Genes: menC (G8O30_10205, A0A7S8HGD3)
